(R)-pantothenate biosynthesis in Vibrio aquaticus

Class: Cofactor biosynthesis. Proteins placed by automatic annotation (unreviewed entries).

Sub-pathway: (R)-pantoate from 3-methyl-2-oxobutanoate
Step 1 of 2: 3-methyl-2-oxobutanoate hydroxymethyltransferase (EC 2.1.2.11). Genes: panB (EJ063_14230, A0A3S0V269)
  (6R)-5,10-methylene-5,6,7,8-tetrahydrofolate + 3-methyl-2-oxobutanoate + H2O = 2-dehydropantoate + (6S)-5,6,7,8-tetrahydrofolate [RHEA:11824]
Step 2 of 2: 2-dehydropantoate 2-reductase (EC 1.1.1.169). Genes: EJ063_09815 (A0A432CWC5)
  (R)-pantoate + NADP(+) = 2-dehydropantoate + NADPH + H(+) [RHEA:16233]

Sub-pathway: (R)-pantothenate from (R)-pantoate and beta-alanine
Step 1 of 1: pantoate--beta-alanine ligase (AMP-forming) (EC 6.3.2.1). Genes: panC (EJ063_14225, A0A432CXA7)
  (R)-pantoate + beta-alanine + ATP = (R)-pantothenate + AMP + diphosphate + H(+) [RHEA:10912]
